# Protein export - Candidatus Methylopumilus rimovensis
KEGG pathway mrk03060
Organism: Candidatus Methylopumilus rimovensis (Prokaryotes > Bacteria > Betaproteobacteria > Methylopumilus)
The steps and any description are KEGG's general ones. This genome's genes are matched to them by orthology.
Only part of this genome's gene assignments is listed here.
Class: Genetic Information Processing > Folding, sorting and degradation

The protein export is the active transport of proteins from the cytoplasm to the exterior of the cell, or to the periplasmic compartment in Gram-negative bacteria. The sec dependent pathway is the general protein export system that transports newly synthesized proteins into or across the cell membrane. The translocation channel is formed from a conserved trimeric membrane protein complex, called the Sec61/SecY complex. The twin-arginine translocation (Tat) pathway is another protein transport system that transports folded proteins in bacteria, archaea, and chloroplasts. Many Tat systems comprise three functionally different membrane proteins, TatA, TatB, and TatC, but TatA and TatE seem to have overlapping functions, with TatA having by far the more important role.

Genes:
- ffs (FIT61_02955): signal recognition particle 4.5S RNA [K01983]
- secA (FIT61_01455): preprotein translocase subunit SecA [K03070; EC 7.4.2.8]
- secB (FIT61_05150): preprotein translocase subunit SecB [K03071]
- secE (FIT61_05870): preprotein translocase subunit SecE [K03073]
- secF (FIT61_01545): preprotein translocase subunit SecF [K03074]
- secG (FIT61_04550): preprotein translocase subunit SecG [K03075]
- secY (FIT61_05705): preprotein translocase subunit SecY [K03076]
- lepB (FIT61_02310): signal peptidase I [K03100; EC 3.4.21.89]
- lspA (FIT61_05210): signal peptidase II [K03101; EC 3.4.23.36]
- ftsY (FIT61_01930): fused signal recognition particle receptor [K03110]
- tatA (FIT61_05940): sec-independent protein translocase protein TatA [K03116]
- tatC (FIT61_05930): sec-independent protein translocase protein TatC [K03118]
- yajC (FIT61_01555): preprotein translocase subunit YajC [K03210]
- yidC (FIT61_06715): YidC/Oxa1 family membrane protein insertase [K03217]
